Glycerophospholipid metabolism in Rhodococcus rhodochrous ATCC 21198 (part 2 of 2)
Subsystem of AGORA2 Rhodococcus rhodochrous ATCC 21198, a genome-scale metabolic model of Rhodococcus rhodochrous ATCC 21198, version 2.01. It holds 150 reactions and 23 genes.

78. anteisoheptadecanoyl-Phosphatidylglycerophosphate phosphohydrolase, EC 3.1.3.27
   Water + Phosphatidylglycerophosphate (14-methyl-hexadecanoyl, anteiso-C17) -> Phosphatidylglycerol (14-methyl-hexadecanoyl, anteiso-C17) + hydrogenphosphate  (cytosol)

79. anteisoheptadecanoyl-CDPdiacylglycerol-serine O-phosphatidyltransferase, EC 2.7.8.8
   CDP-1,2-dianteisoheptadecanoylglycerol (14-methyl-hexadecanoyl, anteiso-C17) + L-serine -> CMP + proton + Phosphatidylserine (14-methyl-hexadecanoyl, anteiso-C17)  (cytosol)
   Genes: g.214743.CDS.6042

80. anteisoheptadecanoyl-phosphatidylserine decarboxylase, EC 4.1.1.65
   proton + Phosphatidylserine (14-methyl-hexadecanoyl, anteiso-C17) -> Carbon dioxide + Phosphatidylethanolamine (14-methyl-hexadecanoyl, anteiso-C17)  (cytosol)
   Genes: g.214743.CDS.6054

81. isotetradecanoyl-glycerol-3-phosphate O-acyltransferase, EC 2.3.1.15
   Glycerol 3-phosphate + proton + fa1coa,Iso-C14:0 CoA Isotetradecanoyl-CoA -> 1-isotetradecanoyl-sn-glycerol 3-phosphate (12-methyl-tridecanoyl, iso-C14) + Coenzyme A  (cytosol)
   Genes: g.214743.CDS.3617

82. isotetradecanoyl-1-acylglycerol-3-phosphate O-acyltransferase, EC 2.3.1.51
   1-isotetradecanoyl-sn-glycerol 3-phosphate (12-methyl-tridecanoyl, iso-C14) + fa1coa,Iso-C14:0 CoA Isotetradecanoyl-CoA -> Coenzyme A + proton + 1,2-diisotetradecanoyl-sn-glycerol 3-phosphate (12-methyl-tridecanoyl, iso-C14)  (cytosol)
   Genes: g.214743.CDS.3558 or g.214743.CDS.3475 or g.214743.CDS.3302 or g.214743.CDS.2860

83. isotetradecanoyl-phosphatidate cytidylyltransferase, EC 2.7.7.41
   CTP + proton + 1,2-diisotetradecanoyl-sn-glycerol 3-phosphate (12-methyl-tridecanoyl, iso-C14) -> CDP-1,2-diisotetradecanoylglycerol (12-methyl-tridecanoyl, iso-C14) + Diphosphate  (cytosol)
   Genes: g.214743.CDS.3115

84. isotetradecanoyl-CDPdiacylglycerolsn-glycerol-3-phosphate 3-phosphatidyltransferase, EC 2.7.8.5
   CDP-1,2-diisotetradecanoylglycerol (12-methyl-tridecanoyl, iso-C14) + Glycerol 3-phosphate -> CMP + proton + Phosphatidylglycerophosphate (12-methyltridecanoyl, iso-C14)  (cytosol)
   Genes: g.214743.CDS.4318 or g.214743.CDS.1878 or g.214743.CDS.1443

85. isotetradecanoyl-CDPdiacylglycerol-serine O-phosphatidyltransferase, EC 2.7.8.8
   CDP-1,2-diisotetradecanoylglycerol (12-methyl-tridecanoyl, iso-C14) + L-serine -> CMP + proton + Phosphatidylserine (12-methyl-tridecanoyl, iso-C14)  (cytosol)
   Genes: g.214743.CDS.6042

86. isotetradecanoyl-phosphatidylserine decarboxylase, EC 4.1.1.65
   proton + Phosphatidylserine (12-methyl-tridecanoyl, iso-C14) -> Carbon dioxide + Phosphatidylethanolamine (12-methyl-tridecanoyl, iso-C14)  (cytosol)
   Genes: g.214743.CDS.6054

87. isopentadecanoyl-glycerol-3-phosphate O-acyltransferase, EC 2.3.1.15
   Glycerol 3-phosphate + proton + fa3coa,Iso-C15:0 CoA Isopentadecanoyl-CoA -> 1-isopentadecanoyl-sn-glycerol 3-phosphate (13-methyl-tetradecanoyl, iso-C15) + Coenzyme A  (cytosol)
   Genes: g.214743.CDS.3617

88. isopentadecanoyl-1-acylglycerol-3-phosphate O-acyltransferase, EC 2.3.1.51
   1-isopentadecanoyl-sn-glycerol 3-phosphate (13-methyl-tetradecanoyl, iso-C15) + fa3coa,Iso-C15:0 CoA Isopentadecanoyl-CoA -> Coenzyme A + proton + 1,2-diisopentadecanoyl-sn-glycerol 3-phosphate (13-methyl-tetradecanoyl, iso-C15)  (cytosol)
   Genes: g.214743.CDS.3475 or g.214743.CDS.2860 or g.214743.CDS.3302 or g.214743.CDS.3558

89. isopentadecanoyl-phosphatidate cytidylyltransferase, EC 2.7.7.41
   CTP + proton + 1,2-diisopentadecanoyl-sn-glycerol 3-phosphate (13-methyl-tetradecanoyl, iso-C15) -> CDP-1,2-diisopentadecanoylglycerol (13-methyl-tetradecanoyl, iso-C15) + Diphosphate  (cytosol)
   Genes: g.214743.CDS.3115

90. isopentadecanoyl-CDPdiacylglycerolsn-glycerol-3-phosphate 3-phosphatidyltransferase, EC 2.7.8.5
   CDP-1,2-diisopentadecanoylglycerol (13-methyl-tetradecanoyl, iso-C15) + Glycerol 3-phosphate -> CMP + proton + Phosphatidylglycerophosphate (13-methyltetradecanoyl, iso-C15)  (cytosol)
   Genes: g.214743.CDS.4318 or g.214743.CDS.1878 or g.214743.CDS.1443

91. isopentadecanoyl-CDPdiacylglycerol-serine O-phosphatidyltransferase, EC 2.7.8.8
   CDP-1,2-diisopentadecanoylglycerol (13-methyl-tetradecanoyl, iso-C15) + L-serine -> CMP + proton + Phosphatidylserine (13-methyl-tetradecanoyl, iso-C15)  (cytosol)
   Genes: g.214743.CDS.6042

92. isopentadecanoyl-phosphatidylserine decarboxylase, EC 4.1.1.65
   proton + Phosphatidylserine (13-methyl-tetradecanoyl, iso-C15) -> Carbon dioxide + Phosphatidylethanolamine (13-methyl-tetradecanoyl, iso-C15)  (cytosol)
   Genes: g.214743.CDS.6054

93. isohexadecanoyl-glycerol-3-phosphate O-acyltransferase, EC 2.3.1.15
   Glycerol 3-phosphate + proton + fa6coa,Iso-C16:0 CoA Isohexadecanoyl-CoA -> 1-isohexadecanoyl-sn-glycerol 3-phosphate (14-methyl-pentadecanoyl, iso-C16) + Coenzyme A  (cytosol)
   Genes: g.214743.CDS.3617

94. isohexadecanoyl-1-acylglycerol-3-phosphate O-acyltransferase, EC 2.3.1.51
   1-isohexadecanoyl-sn-glycerol 3-phosphate (14-methyl-pentadecanoyl, iso-C16) + fa6coa,Iso-C16:0 CoA Isohexadecanoyl-CoA -> Coenzyme A + proton + 1,2-diisohexadecanoyl-sn-glycerol 3-phosphate (14-methyl-pentadecanoyl, iso-C16)  (cytosol)
   Genes: g.214743.CDS.3302 or g.214743.CDS.2860 or g.214743.CDS.3475 or g.214743.CDS.3558

95. isohexadecanoyl-phosphatidate cytidylyltransferase, EC 2.7.7.41
   CTP + proton + 1,2-diisohexadecanoyl-sn-glycerol 3-phosphate (14-methyl-pentadecanoyl, iso-C16) -> CDP-1,2-diisohexadecanoylglycerol (14-methyl-pentadecanoyl, iso-C16) + Diphosphate  (cytosol)
   Genes: g.214743.CDS.3115

96. isohexadecanoyl-CDPdiacylglycerolsn-glycerol-3-phosphate 3-phosphatidyltransferase, EC 2.7.8.5
   CDP-1,2-diisohexadecanoylglycerol (14-methyl-pentadecanoyl, iso-C16) + Glycerol 3-phosphate -> CMP + proton + Phosphatidylglycerophosphate (14-methylpentadecanoyl, iso-C16)  (cytosol)
   Genes: g.214743.CDS.1878 or g.214743.CDS.1443 or g.214743.CDS.4318

97. isohexadecanoyl-CDPdiacylglycerol-serine O-phosphatidyltransferase, EC 2.7.8.8
   CDP-1,2-diisohexadecanoylglycerol (14-methyl-pentadecanoyl, iso-C16) + L-serine -> CMP + proton + Phosphatidylserine (14-methyl-pentadecanoyl, iso-C16)  (cytosol)
   Genes: g.214743.CDS.6042

98. isohexadecanoyl-phosphatidylserine decarboxylase, EC 4.1.1.65
   proton + Phosphatidylserine (14-methyl-pentadecanoyl, iso-C16) -> Carbon dioxide + Phosphatidylethanolamine (14-methyl-pentadecanoyl, iso-C16)  (cytosol)
   Genes: g.214743.CDS.6054

99. isoheptadecanoyl-glycerol-3-phosphate O-acyltransferase, EC 2.3.1.15
   Glycerol 3-phosphate + fa11coa, Iso-C17:0 CoA Isoheptadecanoyl-CoA -> 1-isoheptadecanoyl-sn-glycerol 3-phosphate (15-methyl-hexadecanoyl, iso-C17) + Coenzyme A  (cytosol)
   Genes: g.214743.CDS.3617

100. isoheptadecanoyl-1-acylglycerol-3-phosphate O-acyltransferase, EC 2.3.1.51
   1-isoheptadecanoyl-sn-glycerol 3-phosphate (15-methyl-hexadecanoyl, iso-C17) + fa11coa, Iso-C17:0 CoA Isoheptadecanoyl-CoA -> Coenzyme A + 1,2-diisoheptadecanoyl-sn-glycerol 3-phosphate (15-methyl-hexadecanoyl, iso-C17)  (cytosol)
   Genes: g.214743.CDS.3302 or g.214743.CDS.2860 or g.214743.CDS.3475 or g.214743.CDS.3558

101. isoheptadecanoyl-phosphatidate cytidylyltransferase, EC 2.7.7.41
   CTP + proton + 1,2-diisoheptadecanoyl-sn-glycerol 3-phosphate (15-methyl-hexadecanoyl, iso-C17) -> CDP-1,2-diisoheptadecanoylglycerol (15-methyl-hexadecanoyl, iso-C17) + Diphosphate  (cytosol)
   Genes: g.214743.CDS.3115

102. isoheptadecanoyl-CDPdiacylglycerolsn-glycerol-3-phosphate 3-phosphatidyltransferase, EC 2.7.8.5
   CDP-1,2-diisoheptadecanoylglycerol (15-methyl-hexadecanoyl, iso-C17) + Glycerol 3-phosphate -> CMP + proton + Phosphatidylglycerophosphate (15-methyl-hexadecanoyl, iso-C17)  (cytosol)
   Genes: g.214743.CDS.4318 or g.214743.CDS.1878 or g.214743.CDS.1443

103. isoheptadecanoyl-Phosphatidylglycerophosphate phosphohydrolase, EC 3.1.3.27
   Water + Phosphatidylglycerophosphate (15-methyl-hexadecanoyl, iso-C17) -> Phosphatidylglycerol (15-methyl-hexadecanoyl, iso-C17) + hydrogenphosphate  (cytosol)

104. isoheptadecanoyl-CDPdiacylglycerol-serine O-phosphatidyltransferase, EC 2.7.8.8
   CDP-1,2-diisoheptadecanoylglycerol (15-methyl-hexadecanoyl, iso-C17) + L-serine -> CMP + proton + Phosphatidylserine (15-methyl-hexadecanoyl, iso-C17)  (cytosol)
   Genes: g.214743.CDS.6042

105. isoheptadecanoyl-phosphatidylserine decarboxylase, EC 4.1.1.65
   proton + Phosphatidylserine (15-methyl-hexadecanoyl, iso-C17) -> Carbon dioxide + Phosphatidylethanolamine (15-methyl-hexadecanoyl, iso-C17)  (cytosol)
   Genes: g.214743.CDS.6054

106. glycerol-3-phosphate cytidylyltransferase, EC 2.7.7.39
   CTP + Glycerol 3-phosphate + proton -> CDPglycerol + Diphosphate  (cytosol)

107. Glycerol-3-Phosphate Dehydrogenase (NAD), EC 1.1.1.94
   Glycerol 3-phosphate + Nicotinamide adenine dinucleotide <-> Dihydroxyacetone phosphate + proton + Nicotinamide adenine dinucleotide - reduced  (cytosol)
   Genes: (g.214743.CDS.4588 or g.214743.CDS.764) or (g.214743.CDS.764 or g.214743.CDS.4588)

108. glycerol-3-phosphate dehydrogenase (NADP), EC 1.1.1.94
   Glycerol 3-phosphate + Nicotinamide adenine dinucleotide phosphate -> Dihydroxyacetone phosphate + proton + Nicotinamide adenine dinucleotide phosphate - reduced  (cytosol)
   Genes: (g.214743.CDS.764 or g.214743.CDS.4588) or (g.214743.CDS.4588 or g.214743.CDS.764)

109. glycerol 3 phosphate dehydrogenase FAD irreversible
   Flavin adenine dinucleotide oxidized + Glycerol 3-phosphate -> Dihydroxyacetone phosphate + Flavin adenine dinucleotide reduced  (cytosol)
   Genes: g.214743.CDS.1141 or g.214743.CDS.4652

110. Phosphatidylserine syntase (n-C18:0), EC 2.7.8.8
   CDP-1,2-dioctadecanoylglycerol + L-serine -> CMP + proton + phosphatidylserine (dioctadecanoyl, n-C18:0)  (cytosol)
   Genes: g.214743.CDS.6042

111. Phosphatidylserine decarboxylase (n-C18:0), EC 4.1.1.65
   proton + phosphatidylserine (dioctadecanoyl, n-C18:0) -> Carbon dioxide + phosphatidylethanolamine (dioctadecanoyl, n-C18:0)  (cytosol)
   Genes: g.214743.CDS.6054

112. Glycerophosphodiester Phosphodiesterase (Glycerophosphocholine), EC 3.1.4.2, 3.1.4.46
   sn-Glycero-3-phosphocholine + Water -> Choline + Glycerol 3-phosphate + proton  (cytosol)
   Genes: g.214743.CDS.4835

113. Lysophospholipase L1 (2-acylglycerophosphoethanolamine, n-C12:0), EC 3.1.1.5
   1-Acyl-sn-glycero-3-phosphoethanolamine (n-C12:0) + Water -> laurate + sn-Glycero-3-phosphoethanolamine + proton  (cytosol)
   Genes: g.214743.CDS.3562 or g.214743.CDS.2182

114. Glycerophosphodiester phosphodiesterase (Glycerophosphoethanolamine), EC 3.1.4.46
   sn-Glycero-3-phosphoethanolamine + Water -> Ethanolamine + Glycerol 3-phosphate + proton  (cytosol)
   Genes: g.214743.CDS.4835

115. Lysophospholipase L1 (2-acylglycerophosphoethanolamine, n-C14:0), EC 3.1.1.5
   1-Acyl-sn-glycero-3-phosphoethanolamine (n-C14:0) + Water -> sn-Glycero-3-phosphoethanolamine + proton + tetradecanoate (n-C14:0)  (cytosol)
   Genes: g.214743.CDS.2182 or g.214743.CDS.3562

116. Lysophospholipase L1 (2-acylglycerophosphoethanolamine, n-C14:1), EC 3.1.1.5
   1-Acyl-sn-glycero-3-phosphoethanolamine (n-C14:1) + Water -> sn-Glycero-3-phosphoethanolamine + proton + tetradecenoate (n-C14:1)  (cytosol)
   Genes: g.214743.CDS.2182 or g.214743.CDS.3562

117. Lysophospholipase L1 (2-acylglycerophosphoethanolamine, n-C16:0), EC 3.1.1.5
   1-Acyl-sn-glycero-3-phosphoethanolamine (n-C16:0) + Water -> sn-Glycero-3-phosphoethanolamine + proton + Hexadecanoate (n-C16:0)  (cytosol)
   Genes: g.214743.CDS.2182 or g.214743.CDS.3562

118. Lysophospholipase L1 (2-acylglycerophosphoethanolamine, n-C16:1), EC 3.1.1.5
   1-Acyl-sn-glycero-3-phosphoethanolamine (n-C16:1) + Water -> sn-Glycero-3-phosphoethanolamine + proton + Hexadecenoate (n-C16:1)  (cytosol)
   Genes: g.214743.CDS.2182 or g.214743.CDS.3562

119. Lysophospholipase L1 (2-acylglycerophosphoethanolamine, n-C18:0), EC 3.1.1.5
   1-Acyl-sn-glycero-3-phosphoethanolamine (n-C18:0) + Water -> sn-Glycero-3-phosphoethanolamine + proton + octadecanoate (n-C18:0)  (cytosol)
   Genes: g.214743.CDS.3562 or g.214743.CDS.2182

120. Lysophospholipase L1 (2-acylglycerophosphoethanolamine, n-C18:1), EC 3.1.1.5
   1-Acyl-sn-glycero-3-phosphoethanolamine (n-C18:1) + Water -> sn-Glycero-3-phosphoethanolamine + proton + octadecenoate (n-C18:1)  (cytosol)
   Genes: g.214743.CDS.2182 or g.214743.CDS.3562

121. Lysophospholipase L1 (2-acylglycerophosphoglycerol, n-C12:0), EC 3.1.1.5
   1-Acyl-sn-glycero-3-phosphoglycerol (n-C12:0) + Water -> laurate + Glycerophosphoglycerol + proton  (cytosol)
   Genes: g.214743.CDS.3562 or g.214743.CDS.2182

122. Glycerophosphodiester phosphodiesterase (Glycerophosphoglycerol), EC 3.1.4.46
   Glycerophosphoglycerol + Water -> Glycerol 3-phosphate + Glycerol + proton  (cytosol)
   Genes: g.214743.CDS.4835

123. Lysophospholipase L1 (2-acylglycerophosphoglycerol, n-C14:0), EC 3.1.1.5
   1-Acyl-sn-glycero-3-phosphoglycerol (n-C14:0) + Water -> Glycerophosphoglycerol + proton + tetradecanoate (n-C14:0)  (cytosol)
   Genes: g.214743.CDS.2182 or g.214743.CDS.3562

124. Lysophospholipase L1 (2-acylglycerophosphoglycerol, n-C14:1), EC 3.1.1.5
   1-Acyl-sn-glycero-3-phosphoglycerol (n-C14:1) + Water -> Glycerophosphoglycerol + proton + tetradecenoate (n-C14:1)  (cytosol)
   Genes: g.214743.CDS.2182 or g.214743.CDS.3562

125. Lysophospholipase L1 (2-acylglycerophosphoglycerol, n-C16:0), EC 3.1.1.5
   1-Acyl-sn-glycero-3-phosphoglycerol (n-C16:0) + Water -> Glycerophosphoglycerol + proton + Hexadecanoate (n-C16:0)  (cytosol)
   Genes: g.214743.CDS.2182 or g.214743.CDS.3562

126. Lysophospholipase L1 (2-acylglycerophosphoglycerol, n-C16:1), EC 3.1.1.5
   1-Acyl-sn-glycero-3-phosphoglycerol (n-C16:1) + Water -> Glycerophosphoglycerol + proton + Hexadecenoate (n-C16:1)  (cytosol)
   Genes: g.214743.CDS.3562 or g.214743.CDS.2182

127. Lysophospholipase L1 (2-acylglycerophosphoglycerol, n-C18:0), EC 3.1.1.5
   1-Acyl-sn-glycero-3-phosphoglycerol (n-C18:0) + Water -> Glycerophosphoglycerol + proton + octadecanoate (n-C18:0)  (cytosol)
   Genes: g.214743.CDS.3562 or g.214743.CDS.2182

128. Lysophospholipase L1 (2-acylglycerophosphoglycerol, n-C18:1), EC 3.1.1.5
   1-Acyl-sn-glycero-3-phosphoglycerol (n-C18:1) + Water -> Glycerophosphoglycerol + proton + octadecenoate (n-C18:1)  (cytosol)
   Genes: g.214743.CDS.2182 or g.214743.CDS.3562

129. Lysophospholipase L2 (2-acylglycerophosphotidate, n-C12:0), EC 3.1.1.5
   2-dodecanoyl-sn-glycerol 3-phosphate + Water -> laurate + Glycerol 3-phosphate + 2 proton  (cytosol)
   Genes: g.214743.CDS.2182 or g.214743.CDS.3562

130. Lysophospholipase L2 (2-acylglycerophosphotidate, n-C14:0), EC 3.1.1.5
   2-tetradecanoyl-sn-glycerol 3-phosphate + Water -> Glycerol 3-phosphate + 2 proton + tetradecanoate (n-C14:0)  (cytosol)
   Genes: g.214743.CDS.2182 or g.214743.CDS.3562

131. Lysophospholipase L2 (2-acylglycerophosphotidate, n-C14:1), EC 3.1.1.5
   2-tetradec-7-enoyl-sn-glycerol 3-phosphate + Water -> Glycerol 3-phosphate + 2 proton + tetradecenoate (n-C14:1)  (cytosol)
   Genes: g.214743.CDS.2182 or g.214743.CDS.3562

132. Lysophospholipase L2 (2-acylglycerophosphotidate, n-C16:0), EC 3.1.1.5
   2-hexadecanoyl-sn-glycerol 3-phosphate + Water -> Glycerol 3-phosphate + 2 proton + Hexadecanoate (n-C16:0)  (cytosol)
   Genes: g.214743.CDS.2182 or g.214743.CDS.3562

133. Lysophospholipase L2 (2-acylglycerophosphotidate, n-C16:1), EC 3.1.1.5
   2-hexadec-9-enoyl-sn-glycerol 3-phosphate + Water -> Glycerol 3-phosphate + 2 proton + Hexadecenoate (n-C16:1)  (cytosol)
   Genes: g.214743.CDS.2182 or g.214743.CDS.3562

134. Lysophospholipase L2 (2-acylglycerophosphotidate, n-C18:0), EC 3.1.1.5
   2-octadecanoyl-sn-glycerol 3-phosphate + Water -> Glycerol 3-phosphate + 2 proton + octadecanoate (n-C18:0)  (cytosol)
   Genes: g.214743.CDS.2182 or g.214743.CDS.3562

135. Lysophospholipase L2 (2-acylglycerophosphotidate, n-C18:1), EC 3.1.1.5
   2-octadec-11-enoyl-sn-glycerol 3-phosphate + Water -> Glycerol 3-phosphate + 2 proton + octadecenoate (n-C18:1)  (cytosol)
   Genes: g.214743.CDS.3562 or g.214743.CDS.2182

136. Lysophospholipase L2 (2-acylglycerophosphoethanolamine, n-C12:0), EC 3.1.1.5
   2-Acyl-sn-glycero-3-phosphoethanolamine (n-C12:0) + Water -> laurate + sn-Glycero-3-phosphoethanolamine + proton  (cytosol)
   Genes: g.214743.CDS.2182 or g.214743.CDS.3562

137. Lysophospholipase L2 (2-acylglycerophosphoethanolamine, n-C14:0), EC 3.1.1.5
   2-Acyl-sn-glycero-3-phosphoethanolamine (n-C14:0) + Water -> sn-Glycero-3-phosphoethanolamine + proton + tetradecanoate (n-C14:0)  (cytosol)
   Genes: g.214743.CDS.3562 or g.214743.CDS.2182

138. Lysophospholipase L2 (2-acylglycerophosphoethanolamine, n-C14:1), EC 3.1.1.5
   2-Acyl-sn-glycero-3-phosphoethanolamine (n-C14:1) + Water -> sn-Glycero-3-phosphoethanolamine + proton + tetradecenoate (n-C14:1)  (cytosol)
   Genes: g.214743.CDS.3562 or g.214743.CDS.2182

139. Lysophospholipase L2 (2-acylglycerophosphoethanolamine, n-C16:0), EC 3.1.1.5
   2-Acyl-sn-glycero-3-phosphoethanolamine (n-C16:0) + Water -> sn-Glycero-3-phosphoethanolamine + proton + Hexadecanoate (n-C16:0)  (cytosol)
   Genes: g.214743.CDS.2182 or g.214743.CDS.3562

140. Lysophospholipase L2 (2-acylglycerophosphoethanolamine, n-C16:1), EC 3.1.1.5
   2-Acyl-sn-glycero-3-phosphoethanolamine (n-C16:1) + Water -> sn-Glycero-3-phosphoethanolamine + proton + Hexadecenoate (n-C16:1)  (cytosol)
   Genes: g.214743.CDS.2182 or g.214743.CDS.3562

141. Lysophospholipase L2 (2-acylglycerophosphoethanolamine, n-C18:0), EC 3.1.1.5
   2-Acyl-sn-glycero-3-phosphoethanolamine (n-C18:0) + Water -> sn-Glycero-3-phosphoethanolamine + proton + octadecanoate (n-C18:0)  (cytosol)
   Genes: g.214743.CDS.3562 or g.214743.CDS.2182

142. Lysophospholipase L2 (2-acylglycerophosphoethanolamine, n-C18:1), EC 3.1.1.5
   2-Acyl-sn-glycero-3-phosphoethanolamine (n-C18:1) + Water -> sn-Glycero-3-phosphoethanolamine + proton + octadecenoate (n-C18:1)  (cytosol)
   Genes: g.214743.CDS.2182 or g.214743.CDS.3562

143. Lysophospholipase L2 (2-acylglycerophosphoglycerol, n-C12:0), EC 3.1.1.5
   2-Acyl-sn-glycero-3-phosphoglycerol (n-C12:0) + Water -> laurate + Glycerophosphoglycerol + proton  (cytosol)
   Genes: g.214743.CDS.3562 or g.214743.CDS.2182

144. Lysophospholipase L2 (2-acylglycerophosphoglycerol, n-C14:0), EC 3.1.1.5
   2-Acyl-sn-glycero-3-phosphoglycerol (n-C14:0) + Water -> Glycerophosphoglycerol + proton + tetradecanoate (n-C14:0)  (cytosol)
   Genes: g.214743.CDS.3562 or g.214743.CDS.2182

145. Lysophospholipase L2 (2-acylglycerophosphoglycerol, n-C14:1), EC 3.1.1.5
   2-Acyl-sn-glycero-3-phosphoglycerol (n-C14:1) + Water -> Glycerophosphoglycerol + proton + tetradecenoate (n-C14:1)  (cytosol)
   Genes: g.214743.CDS.2182 or g.214743.CDS.3562

146. Lysophospholipase L2 (2-acylglycerophosphoglycerol, n-C16:0), EC 3.1.1.5
   2-Acyl-sn-glycero-3-phosphoglycerol (n-C16:0) + Water -> Glycerophosphoglycerol + proton + Hexadecanoate (n-C16:0)  (cytosol)
   Genes: g.214743.CDS.3562 or g.214743.CDS.2182

147. Lysophospholipase L2 (2-acylglycerophosphoglycerol, n-C16:1), EC 3.1.1.5
   2-Acyl-sn-glycero-3-phosphoglycerol (n-C16:1) + Water -> Glycerophosphoglycerol + proton + Hexadecenoate (n-C16:1)  (cytosol)
   Genes: g.214743.CDS.3562 or g.214743.CDS.2182

148. Lysophospholipase L2 (2-acylglycerophosphoglycerol, n-C18:0), EC 3.1.1.5
   2-Acyl-sn-glycero-3-phosphoglycerol (n-C18:0) + Water -> Glycerophosphoglycerol + proton + octadecanoate (n-C18:0)  (cytosol)
   Genes: g.214743.CDS.3562 or g.214743.CDS.2182

149. Lysophospholipase L2 (2-acylglycerophosphoglycerol, n-C18:1), EC 3.1.1.5
   2-Acyl-sn-glycero-3-phosphoglycerol (n-C18:1) + Water -> Glycerophosphoglycerol + proton + octadecenoate (n-C18:1)  (cytosol)
   Genes: g.214743.CDS.3562 or g.214743.CDS.2182

150. Phosphoethanolamine Cytidyltransferase, EC 2.7.7.14
   CTP + O-phosphonatoethanaminium(1-) + proton -> CDP-ethanolamine(1-) + Diphosphate  (cytosol)
   Genes: g.214743.CDS.437